Complex: Predicted complex GASK1A-SOFU1
Organism: Homo sapiens
Complex Portal accession: CPX-16170

Components:
1. SOFU1 (Sperm-oocyte fusion protein 1, UniProt Q96L11)
2. GASK1A (Golgi-associated kinase 1A, UniProt Q9UFP1)

hu.MAP: huMAP3_02459.1
Evidence: machine learning method evidence used in automatic assertion (ECO:0008004)